Organism: Beta vulgaris
Source: MapMan bin assignment (PLAZA 5.0)

Proton:cation antiporter (4):
EL10Ac1g00576, EL10Ac4g07641, EL10Ac4g09301, EL10Ac9g22942

Proton:lithium/sodium cation antiporter (1):
EL10Ac6g15381

MapMan bin: Solute transport > carrier-mediated transport > CPA superfamily > CPA-1 family
Identifier: 24.2.8.1
Parent bin: Solute transport > carrier-mediated transport > CPA superfamily
Child terms with annotated genes: Solute transport > carrier-mediated transport > CPA superfamily > CPA-1 family > proton:cation antiporter (NHX) (4); Solute transport > carrier-mediated transport > CPA superfamily > CPA-1 family > proton:lithium/sodium cation antiporter (SOS1) (1)
